Path2Models BMID000000140938: Various types of N-glycan biosynthesis
Organism: Paramecium tetraurelia strain d4-2
5 reactions and 15 genes.
The model assigns no subsystems; reactions are grouped by the KEGG pathway of their KEGG reaction, so a group may be only a fragment of its pathway. Arrows are two-way because the pipeline did not curate directions.

reaction | equation | compartment | EC | gene rule | PMID
R05976_c | Dolichyl diphosphate + MNXM9288 <-> Protein asparagine + MNXM9308 | intracellular | 2.4.99.18 | GSPATT00008559001 or GSPATT00000811001 or GSPATT00002937001 or GSPATT00004592001 or GSPATT00004648001 or GSPATT00008634001 or GSPATT00020786001 or GSPATT00021929001 or GSPATT00024025001 or GSPATT00026546001 or GSPATT00037799001 | -
UDP-N-acetyl-D-glucosamine:N-acetyl-D-glucosaminyl diphosphodolichol N-acetyl-D-glucosaminyltransferase | H(+) + UDP + N,N'-Diacetylchitobiosyldiphosphodolichol <-> UDP-N-acetyl-alpha-D-glucosamine(2-) + N-Acetyl-D-glucosaminyldiphosphodolichol | intracellular | 2.4.1.141 | GSPATT00012811001 or GSPATT00013198001 | -
glycosyl transferase family 1 protein | GDP-alpha-D-mannose + MNXM9326 <-> GDP(2-) + (alpha-D-Mannosyl)4-beta-D-mannosyl-diacetylchitobiosyldiphosphodolichol | intracellular | 2.4.1.131 | GSPATT00031255001 | -
GDPmannose:chitobiosyldiphosphodolichol beta-D-mannosyltransferase | GDP(2-) + beta-D-Mannosyldiacetylchitobiosyldiphosphodolichol <-> N,N'-Diacetylchitobiosyldiphosphodolichol + GDP-alpha-D-mannose | intracellular | 2.4.1.142 | GSPATT00028628001 | -
GDP-mannose:glycolipid 1,2-alpha-D-mannosyltransferase | GDP-alpha-D-mannose + MNXM9296 <-> GDP(2-) + MNXM9326 | intracellular | 2.4.1.131 | GSPATT00031255001 | -

Genes: GSPATT00012811001, GSPATT00013198001, GSPATT00031255001, GSPATT00008559001, GSPATT00000811001, GSPATT00002937001, GSPATT00004592001, GSPATT00004648001, GSPATT00008634001, GSPATT00020786001, GSPATT00021929001, GSPATT00024025001, GSPATT00026546001, GSPATT00037799001, GSPATT00028628001